L-histidine biosynthesis in Oceanobacillus profundus

Class: Amino-acid biosynthesis. Proteins placed by automatic annotation (unreviewed entries).

Sub-pathway: L-histidine from 5-phospho-alpha-D-ribose 1-diphosphate
Step 1 of 9: ATP phosphoribosyltransferase (EC 2.4.2.17). Genes: hisG (D1B32_14795, A0A417YEK6)
  1-(5-phospho-beta-D-ribosyl)-ATP + diphosphate = 5-phospho-alpha-D-ribose 1-diphosphate + ATP [RHEA:18473]
Step 3 of 9: phosphoribosyl-AMP cyclohydrolase (EC 3.5.4.19); phosphoribosyl-ATP diphosphatase (EC 3.6.1.31). Genes: hisI (D1B32_14825, A0A417YEF6)
  1-(5-phospho-beta-D-ribosyl)-5'-AMP + H2O = 1-(5-phospho-beta-D-ribosyl)-5-[(5-phospho-beta-D-ribosylamino)methylideneamino]imidazole-4-carboxamide [RHEA:20049]
  1-(5-phospho-beta-D-ribosyl)-ATP + H2O = 1-(5-phospho-beta-D-ribosyl)-5'-AMP + diphosphate + H(+) [RHEA:22828]
Step 4 of 9: 1-(5-phosphoribosyl)-5-[(5-phosphoribosylamino)methylideneamino]imidazole-4-carboxamide isomerase (EC 5.3.1.16). Genes: hisA (D1B32_14815, A0A417YEH5)
  1-(5-phospho-beta-D-ribosyl)-5-[(5-phospho-beta-D-ribosylamino)methylideneamino]imidazole-4-carboxamide = 5-[(5-phospho-1-deoxy-D-ribulos-1-ylimino)methylamino]-1-(5-phospho-beta-D-ribosyl)imidazole-4-carboxamide [RHEA:15469]
Step 5 of 9: imidazole glycerol-phosphate synthase (EC 4.3.2.10). Genes: hisF (D1B32_14820, A0A417YEG0)
  5-[(5-phospho-1-deoxy-D-ribulos-1-ylimino)methylamino]-1-(5-phospho-beta-D-ribosyl)imidazole-4-carboxamide + L-glutamine = D-erythro-1-(imidazol-4-yl)glycerol 3-phosphate + 5-amino-1-(5-phospho-beta-D-ribosyl)imidazole-4-carboxamide + L-glutamate + H(+) [RHEA:24793]
Step 5 of 9: imidazole glycerol-phosphate synthase (EC 4.3.2.10); glutaminase (EC 3.5.1.2). Genes: hisH (D1B32_14810, A0A417YEI1)
  5-[(5-phospho-1-deoxy-D-ribulos-1-ylimino)methylamino]-1-(5-phospho-beta-D-ribosyl)imidazole-4-carboxamide + L-glutamine = D-erythro-1-(imidazol-4-yl)glycerol 3-phosphate + 5-amino-1-(5-phospho-beta-D-ribosyl)imidazole-4-carboxamide + L-glutamate + H(+) [RHEA:24793]
  L-glutamine + H2O = L-glutamate + NH4(+) [RHEA:15889]
Step 6 of 9: imidazoleglycerol-phosphate dehydratase (EC 4.2.1.19). Genes: hisB (D1B32_14805, A0A417YEI3)
  D-erythro-1-(imidazol-4-yl)glycerol 3-phosphate = 3-(imidazol-4-yl)-2-oxopropyl phosphate + H2O [RHEA:11040]
Step 7 of 9: histidinol-phosphate transaminase (EC 2.6.1.9). Genes: hisC (D1B32_14830, A0A417YEH7), hisC (D1B32_12765, A0A417YFW2)
  L-histidinol phosphate + 2-oxoglutarate = 3-(imidazol-4-yl)-2-oxopropyl phosphate + L-glutamate [RHEA:23744]
Step 8 of 9: histidinol-phosphatase (EC 3.1.3.15). Genes: D1B32_14785 (A0A417YEE0)
  L-histidinol phosphate + H2O = L-histidinol + phosphate [RHEA:14465]
Step 9 of 9: histidinol dehydrogenase (EC 1.1.1.23). Genes: hisD (D1B32_14800, A0A417YEF2)
  L-histidinol + 2 NAD(+) + H2O = L-histidine + 2 NADH + 3 H(+) [RHEA:20641]

Not placed at a step:
Other members. Genes: hisZ (D1B32_14790, A0A417YEE7)
